A KEGG organism pathway
Organism: Aquiluna sp. KACHI24 (Prokaryotes > Bacteria > Actinomycetota > Aquiluna)
Projected from a reference pathway through KEGG orthologs, so not all of it need apply to this organism.
Only part of this genome's gene assignments is listed here.

[Reactions]
  Perillyl aldehyde => Perillic acid. Perillyl aldehyde + H2O + NAD+ <=> Perillic acid + NADH + H+ (R06366, EC 1.2.1.3). Catalysed by aldehyde dehydrogenase (NAD+): AKACHI_00980.

Name of this pathway: Limonene and pinene degradation - Aquiluna sp. KACHI24
KEGG pathway aqk00903
Class: Metabolism > Metabolism of terpenoids and polyketides
